# Fatty acid biosynthesis - Pseudocitrobacter corydidari
KEGG pathway psgc00061
Organism: Pseudocitrobacter corydidari (Prokaryotes > Bacteria > Enterobacteria > Pseudocitrobacter)
The steps and any description are KEGG's general ones. This genome's genes are matched to them by orthology.
Class: Metabolism > Lipid metabolism

Fatty acid biosynthesis, elongation (module M00083, complete in this genome):
Step 1: Acetyl-[acyl-carrier protein] + Malonyl-[acyl-carrier protein] => Acetoacetyl-[acp]. Acetyl-[acyl-carrier protein] + Malonyl-[acyl-carrier protein] <=> Acetoacetyl-[acp] + CO2 + Acyl-carrier protein (R04355, EC 2.3.1.179, 2.3.1.41). Catalysed by 3-oxoacyl-[acyl-carrier-protein] synthase I: fabB (G163CM_03180), G163CM_44750; 3-oxoacyl-[acyl-carrier-protein] synthase II: fabF_1 (G163CM_16260), fabF_2 (G163CM_44720).
Step 2: Acetoacetyl-[acp] <=> (3R)-3-Hydroxybutanoyl-[acyl-carrier protein]. (3R)-3-Hydroxybutanoyl-[acyl-carrier protein] + NADP+ <=> Acetoacetyl-[acp] + NADPH + H+ (R04533, EC 1.1.1.100). Catalysed by 3-oxoacyl-[acyl-carrier protein] reductase: bacG (G163CM_02560), bdcA (G163CM_02680), fabG_1 (G163CM_02920), fabG_2 (G163CM_16280), fabG_3 (G163CM_25820), fabG_6 (G163CM_44730).
Step 3: (3R)-3-Hydroxybutanoyl-[acyl-carrier protein] <=> But-2-enoyl-[acyl-carrier protein]. (3R)-3-Hydroxybutanoyl-[acyl-carrier protein] <=> But-2-enoyl-[acyl-carrier protein] + H2O (R04428, EC 4.2.1.59). Catalysed by 3-hydroxyacyl-[acyl-carrier protein] dehydratase / trans-2-decenoyl-[acyl-carrier protein] isomerase: fabA (G163CM_18420); 3-hydroxyacyl-[acyl-carrier-protein] dehydratase: fabZ (G163CM_27190).
Step 4: But-2-enoyl-[acyl-carrier protein] <=> Butyryl-[acp]. Butyryl-[acp] + NAD+ <=> But-2-enoyl-[acyl-carrier protein] + NADH + H+ (R04429, EC 1.3.1.9). Catalysed by enoyl-[acyl-carrier protein] reductase I: fabI (G163CM_14510). Alternatively: Butyryl-[acp] + NADP+ <=> But-2-enoyl-[acyl-carrier protein] + NADPH + H+ (R04430, EC 1.3.1.10). Catalysed by enoyl-[acyl-carrier protein] reductase I: fabI.
Step 5: Butyryl-[acp] + Malonyl-[acyl-carrier protein] => 3-Oxohexanoyl-[acp]. Butyryl-[acp] + Malonyl-[acyl-carrier protein] <=> 3-Oxohexanoyl-[acp] + CO2 + Acyl-carrier protein (R04952, EC 2.3.1.179, 2.3.1.41). Catalysed by 3-oxoacyl-[acyl-carrier-protein] synthase I: fabB, G163CM_44750; 3-oxoacyl-[acyl-carrier-protein] synthase II: fabF_1, fabF_2.
Step 6: 3-Oxohexanoyl-[acp] <=> (3R)-3-Hydroxyhexanoyl-[acyl-carrier protein]. (3R)-3-Hydroxyhexanoyl-[acyl-carrier protein] + NADP+ <=> 3-Oxohexanoyl-[acp] + NADPH + H+ (R04953, EC 1.1.1.100). Catalysed by 3-oxoacyl-[acyl-carrier protein] reductase: bacG, bdcA, fabG_1, fabG_2, fabG_3, fabG_6.
Step 7: (3R)-3-Hydroxyhexanoyl-[acyl-carrier protein] <=> trans-Hex-2-enoyl-[acp]. (3R)-3-Hydroxyhexanoyl-[acyl-carrier protein] <=> trans-Hex-2-enoyl-[acp] + H2O (R04954, EC 4.2.1.59). Catalysed by 3-hydroxyacyl-[acyl-carrier protein] dehydratase / trans-2-decenoyl-[acyl-carrier protein] isomerase: fabA; 3-hydroxyacyl-[acyl-carrier-protein] dehydratase: fabZ.
Step 8: trans-Hex-2-enoyl-[acp] <=> Hexanoyl-[acp]. Hexanoyl-[acp] + NAD+ <=> trans-Hex-2-enoyl-[acp] + NADH + H+ (R04955, EC 1.3.1.9). Catalysed by enoyl-[acyl-carrier protein] reductase I: fabI. Alternatively: Hexanoyl-[acp] + NADP+ <=> trans-Hex-2-enoyl-[acp] + NADPH + H+ (R04956, EC 1.3.1.10). Catalysed by enoyl-[acyl-carrier protein] reductase I: fabI.
Step 9: Hexanoyl-[acp] + Malonyl-[acyl-carrier protein] => 3-Oxooctanoyl-[acp]. Hexanoyl-[acp] + Malonyl-[acyl-carrier protein] <=> 3-Oxooctanoyl-[acp] + CO2 + Acyl-carrier protein (R04957, EC 2.3.1.179, 2.3.1.41). Catalysed by 3-oxoacyl-[acyl-carrier-protein] synthase I: fabB, G163CM_44750; 3-oxoacyl-[acyl-carrier-protein] synthase II: fabF_1, fabF_2.
Step 10: 3-Oxooctanoyl-[acp] <=> (3R)-3-Hydroxyoctanoyl-[acyl-carrier protein]. (3R)-3-Hydroxyoctanoyl-[acyl-carrier protein] + NADP+ <=> 3-Oxooctanoyl-[acp] + NADPH + H+ (R04536, EC 1.1.1.100). Catalysed by 3-oxoacyl-[acyl-carrier protein] reductase: bacG, bdcA, fabG_1, fabG_2, fabG_3, fabG_6.
Step 11: (3R)-3-Hydroxyoctanoyl-[acyl-carrier protein] <=> trans-Oct-2-enoyl-[acp]. (3R)-3-Hydroxyoctanoyl-[acyl-carrier protein] <=> trans-Oct-2-enoyl-[acp] + H2O (R04537, EC 4.2.1.59). Catalysed by 3-hydroxyacyl-[acyl-carrier protein] dehydratase / trans-2-decenoyl-[acyl-carrier protein] isomerase: fabA; 3-hydroxyacyl-[acyl-carrier-protein] dehydratase: fabZ.
Step 12: trans-Oct-2-enoyl-[acp] <=> Octanoyl-[acp]. Octanoyl-[acp] + NAD+ <=> trans-Oct-2-enoyl-[acp] + NADH + H+ (R04958, EC 1.3.1.9). Catalysed by enoyl-[acyl-carrier protein] reductase I: fabI. Alternatively: Octanoyl-[acp] + NADP+ <=> trans-Oct-2-enoyl-[acp] + NADPH + H+ (R04959, EC 1.3.1.10). Catalysed by enoyl-[acyl-carrier protein] reductase I: fabI.
Step 13: Octanoyl-[acp] + Malonyl-[acyl-carrier protein] => 3-Oxodecanoyl-[acp]. Octanoyl-[acp] + Malonyl-[acyl-carrier protein] <=> 3-Oxodecanoyl-[acp] + CO2 + Acyl-carrier protein (R04960, EC 2.3.1.179, 2.3.1.41). Catalysed by 3-oxoacyl-[acyl-carrier-protein] synthase I: fabB, G163CM_44750; 3-oxoacyl-[acyl-carrier-protein] synthase II: fabF_1, fabF_2.
Step 14: 3-Oxodecanoyl-[acp] <=> (3R)-3-Hydroxydecanoyl-[acyl-carrier protein]. (3R)-3-Hydroxydecanoyl-[acyl-carrier protein] + NADP+ <=> 3-Oxodecanoyl-[acp] + NADPH (R04534, EC 1.1.1.100). Catalysed by 3-oxoacyl-[acyl-carrier protein] reductase: bacG, bdcA, fabG_1, fabG_2, fabG_3, fabG_6.
Step 15: (3R)-3-Hydroxydecanoyl-[acyl-carrier protein] <=> trans-Dec-2-enoyl-[acp]. (3R)-3-Hydroxydecanoyl-[acyl-carrier protein] <=> trans-Dec-2-enoyl-[acp] + H2O (R04535, EC 4.2.1.59). Catalysed by 3-hydroxyacyl-[acyl-carrier protein] dehydratase / trans-2-decenoyl-[acyl-carrier protein] isomerase: fabA; 3-hydroxyacyl-[acyl-carrier-protein] dehydratase: fabZ.
Step 16: trans-Dec-2-enoyl-[acp] <=> Decanoyl-[acp]. Decanoyl-[acp] + NAD+ <=> trans-Dec-2-enoyl-[acp] + NADH + H+ (R04961, EC 1.3.1.9). Catalysed by enoyl-[acyl-carrier protein] reductase I: fabI. Alternatively: Decanoyl-[acp] + NADP+ <=> trans-Dec-2-enoyl-[acp] + NADPH + H+ (R04962, EC 1.3.1.10). Catalysed by enoyl-[acyl-carrier protein] reductase I: fabI.
Step 17: Decanoyl-[acp] + Malonyl-[acyl-carrier protein] => 3-Oxododecanoyl-[acp]. Decanoyl-[acp] + Malonyl-[acyl-carrier protein] <=> 3-Oxododecanoyl-[acp] + CO2 + Acyl-carrier protein (R04963, EC 2.3.1.179, 2.3.1.41). Catalysed by 3-oxoacyl-[acyl-carrier-protein] synthase I: fabB, G163CM_44750; 3-oxoacyl-[acyl-carrier-protein] synthase II: fabF_1, fabF_2.
Step 18: 3-Oxododecanoyl-[acp] <=> (3R)-3-Hydroxydodecanoyl-[acyl-carrier protein]. (3R)-3-Hydroxydodecanoyl-[acyl-carrier protein] + NADP+ <=> 3-Oxododecanoyl-[acp] + NADPH + H+ (R04964, EC 1.1.1.100). Catalysed by 3-oxoacyl-[acyl-carrier protein] reductase: bacG, bdcA, fabG_1, fabG_2, fabG_3, fabG_6.
Step 19: (3R)-3-Hydroxydodecanoyl-[acyl-carrier protein] <=> trans-Dodec-2-enoyl-[acp]. (3R)-3-Hydroxydodecanoyl-[acyl-carrier protein] <=> trans-Dodec-2-enoyl-[acp] + H2O (R04965, EC 4.2.1.59). Catalysed by 3-hydroxyacyl-[acyl-carrier protein] dehydratase / trans-2-decenoyl-[acyl-carrier protein] isomerase: fabA; 3-hydroxyacyl-[acyl-carrier-protein] dehydratase: fabZ.
Step 20: trans-Dodec-2-enoyl-[acp] <=> Dodecanoyl-[acyl-carrier protein]. Dodecanoyl-[acyl-carrier protein] + NAD+ <=> trans-Dodec-2-enoyl-[acp] + NADH + H+ (R04724, EC 1.3.1.9). Catalysed by enoyl-[acyl-carrier protein] reductase I: fabI. Alternatively: Dodecanoyl-[acyl-carrier protein] + NADP+ <=> trans-Dodec-2-enoyl-[acp] + NADPH + H+ (R04725, EC 1.3.1.10). Catalysed by enoyl-[acyl-carrier protein] reductase I: fabI.
Step 21: Dodecanoyl-[acyl-carrier protein] + Malonyl-[acyl-carrier protein] => 3-Oxotetradecanoyl-[acp]. Dodecanoyl-[acyl-carrier protein] + Malonyl-[acyl-carrier protein] <=> 3-Oxotetradecanoyl-[acp] + CO2 + Acyl-carrier protein (R04726, EC 2.3.1.179, 2.3.1.41). Catalysed by 3-oxoacyl-[acyl-carrier-protein] synthase I: fabB, G163CM_44750; 3-oxoacyl-[acyl-carrier-protein] synthase II: fabF_1, fabF_2.
Step 22: 3-Oxotetradecanoyl-[acp] <=> (3R)-3-Hydroxytetradecanoyl-[acyl-carrier protein]. (3R)-3-Hydroxytetradecanoyl-[acyl-carrier protein] + NADP+ <=> 3-Oxotetradecanoyl-[acp] + NADPH + H+ (R04566, EC 1.1.1.100). Catalysed by 3-oxoacyl-[acyl-carrier protein] reductase: bacG, bdcA, fabG_1, fabG_2, fabG_3, fabG_6.
Step 23: (3R)-3-Hydroxytetradecanoyl-[acyl-carrier protein] <=> trans-Tetradec-2-enoyl-[acp]. (3R)-3-Hydroxytetradecanoyl-[acyl-carrier protein] <=> trans-Tetradec-2-enoyl-[acp] + H2O (R04568, EC 4.2.1.59). Catalysed by 3-hydroxyacyl-[acyl-carrier protein] dehydratase / trans-2-decenoyl-[acyl-carrier protein] isomerase: fabA; 3-hydroxyacyl-[acyl-carrier-protein] dehydratase: fabZ.
Step 24: trans-Tetradec-2-enoyl-[acp] <=> Tetradecanoyl-[acp]. Tetradecanoyl-[acp] + NAD+ <=> trans-Tetradec-2-enoyl-[acp] + NADH + H+ (R04966, EC 1.3.1.9). Catalysed by enoyl-[acyl-carrier protein] reductase I: fabI. Alternatively: Tetradecanoyl-[acp] + NADP+ <=> trans-Tetradec-2-enoyl-[acp] + NADPH + H+ (R04967, EC 1.3.1.10). Catalysed by enoyl-[acyl-carrier protein] reductase I: fabI.
Step 25: Tetradecanoyl-[acp] + Malonyl-[acyl-carrier protein] => 3-Oxohexadecanoyl-[acp]. Tetradecanoyl-[acp] + Malonyl-[acyl-carrier protein] <=> 3-Oxohexadecanoyl-[acp] + CO2 + Acyl-carrier protein (R04968, EC 2.3.1.179, 2.3.1.41). Catalysed by 3-oxoacyl-[acyl-carrier-protein] synthase I: fabB, G163CM_44750; 3-oxoacyl-[acyl-carrier-protein] synthase II: fabF_1, fabF_2.
Step 26: 3-Oxohexadecanoyl-[acp] <=> (3R)-3-Hydroxypalmitoyl-[acyl-carrier protein]. (3R)-3-Hydroxypalmitoyl-[acyl-carrier protein] + NADP+ <=> 3-Oxohexadecanoyl-[acp] + NADPH + H+ (R04543, EC 1.1.1.100). Catalysed by 3-oxoacyl-[acyl-carrier protein] reductase: bacG, bdcA, fabG_1, fabG_2, fabG_3, fabG_6.
Step 27: (3R)-3-Hydroxypalmitoyl-[acyl-carrier protein] <=> trans-Hexadec-2-enoyl-[acp]. (3R)-3-Hydroxypalmitoyl-[acyl-carrier protein] <=> trans-Hexadec-2-enoyl-[acp] + H2O (R04544, EC 4.2.1.59). Catalysed by 3-hydroxyacyl-[acyl-carrier protein] dehydratase / trans-2-decenoyl-[acyl-carrier protein] isomerase: fabA; 3-hydroxyacyl-[acyl-carrier-protein] dehydratase: fabZ.
Step 28: trans-Hexadec-2-enoyl-[acp] <=> Hexadecanoyl-[acp]. Hexadecanoyl-[acp] + NAD+ <=> trans-Hexadec-2-enoyl-[acp] + NADH + H+ (R04969, EC 1.3.1.9). Catalysed by enoyl-[acyl-carrier protein] reductase I: fabI. Alternatively: Hexadecanoyl-[acp] + NADP+ <=> trans-Hexadec-2-enoyl-[acp] + NADPH + H+ (R04970, EC 1.3.1.10). Catalysed by enoyl-[acyl-carrier protein] reductase I: fabI.

Fatty acid biosynthesis, initiation (module M00082, complete in this genome):
Step 1: Acetyl-CoA <=> Malonyl-CoA. ATP + Acetyl-CoA + HCO3- <=> ADP + Orthophosphate + Malonyl-CoA (R00742, EC 6.4.1.2). Catalysed by acetyl-CoA carboxylase, biotin carboxylase subunit: accC (G163CM_40470); acetyl-CoA carboxylase carboxyl transferase subunit alpha: accA (G163CM_27140); acetyl-CoA carboxylase carboxyl transferase subunit beta: accD (G163CM_03270); acetyl-CoA carboxylase biotin carboxyl carrier protein: accB (G163CM_40480).
Step 2: Malonyl-CoA => Malonyl-[acyl-carrier protein]. Malonyl-CoA + Acyl-carrier protein <=> CoA + Malonyl-[acyl-carrier protein] (R01626, EC 2.3.1.39). Catalysed by [acyl-carrier-protein] S-malonyltransferase: fabD_1 (G163CM_16290).
Step 3: From the substrate of step 1: Acetyl-CoA => Acetyl-[acyl-carrier protein]. Reaction R01624. No gene is listed for this step.
Step 4: Acetyl-[acyl-carrier protein] + Malonyl-[acyl-carrier protein] => Acetoacetyl-[acp]. Reaction R04355 (fabB, G163CM_44750, fabF_1, fabF_2), as in step 1 of module M00083.
* Alternative to steps 3-4: Acetyl-CoA + Malonyl-[acyl-carrier protein] => Acetoacetyl-[acp]. Acetyl-CoA + Malonyl-[acyl-carrier protein] <=> Acetoacetyl-[acp] + CoA + CO2 (R10707, EC 2.3.1.180). Catalysed by 3-oxoacyl-[acyl-carrier-protein] synthase III: fabH (G163CM_16300).

Further reactions:
* Hexadecanoic acid => Palmitoyl-CoA. ATP + Hexadecanoic acid + CoA <=> AMP + Palmitoyl-CoA + Diphosphate (R01280, EC 6.2.1.3). Catalysed by long-chain-fatty-acid---CoA ligase: fadD (G163CM_08640).
* Acyl-[acyl-carrier protein] + Malonyl-[acyl-carrier protein] => 3-Oxoacyl-[acyl-carrier protein]. Acyl-[acyl-carrier protein] + Malonyl-[acyl-carrier protein] <=> 3-Oxoacyl-[acyl-carrier protein] + CO2 + Acyl-carrier protein (R02768, EC 2.3.1.179, 2.3.1.41). Catalysed by 3-oxoacyl-[acyl-carrier-protein] synthase I: fabB, G163CM_44750; 3-oxoacyl-[acyl-carrier-protein] synthase II: fabF_1, fabF_2.
* 3-Oxoacyl-[acyl-carrier protein] <=> (3R)-3-Hydroxyacyl-[acyl-carrier protein]. (3R)-3-Hydroxyacyl-[acyl-carrier protein] + NADP+ <=> 3-Oxoacyl-[acyl-carrier protein] + NADPH + H+ (R02767, EC 1.1.1.100). Catalysed by 3-oxoacyl-[acyl-carrier protein] reductase: bacG, bdcA, fabG_1, fabG_2, fabG_3, fabG_6.
* (3R)-3-Hydroxyacyl-[acyl-carrier protein] <=> trans-2,3-Dehydroacyl-[acyl-carrier protein]. (3R)-3-Hydroxyacyl-[acyl-carrier protein] <=> trans-2,3-Dehydroacyl-[acyl-carrier protein] + H2O (R10208, EC 4.2.1.59). Catalysed by 3-hydroxyacyl-[acyl-carrier protein] dehydratase / trans-2-decenoyl-[acyl-carrier protein] isomerase: fabA; 3-hydroxyacyl-[acyl-carrier-protein] dehydratase: fabZ.
* trans-2,3-Dehydroacyl-[acyl-carrier protein] <=> Acyl-[acyl-carrier protein]. Acyl-[acyl-carrier protein] + NAD+ <=> trans-2,3-Dehydroacyl-[acyl-carrier protein] + NADH + H+ (R01403, EC 1.3.1.9). Catalysed by enoyl-[acyl-carrier protein] reductase I: fabI.
* trans-2,3-Dehydroacyl-[acyl-carrier protein] <=> Acyl-[acyl-carrier protein]. Acyl-[acyl-carrier protein] + NADP+ <=> trans-2,3-Dehydroacyl-[acyl-carrier protein] + NADPH + H+ (R01404, EC 1.3.1.10). Catalysed by enoyl-[acyl-carrier protein] reductase I: fabI.
* Hexadecanoyl-[acp] + Malonyl-[acyl-carrier protein] => 3-Oxostearoyl-[acp]. Hexadecanoyl-[acp] + Malonyl-[acyl-carrier protein] <=> 3-Oxostearoyl-[acp] + Acyl-carrier protein + CO2 (R07762, EC 2.3.1.179, 2.3.1.41). Catalysed by 3-oxoacyl-[acyl-carrier-protein] synthase I: fabB, G163CM_44750; 3-oxoacyl-[acyl-carrier-protein] synthase II: fabF_1, fabF_2.
* 3-Oxostearoyl-[acp] <=> (3R)-3-Hydroxyoctadecanoyl-[acyl-carrier protein]. 3-Oxostearoyl-[acp] + NADPH + H+ <=> (3R)-3-Hydroxyoctadecanoyl-[acyl-carrier protein] + NADP+ (R07763, EC 1.1.1.100). Catalysed by 3-oxoacyl-[acyl-carrier protein] reductase: bacG, bdcA, fabG_1, fabG_2, fabG_3, fabG_6.
* (3R)-3-Hydroxyoctadecanoyl-[acyl-carrier protein] <=> (2E)-Octadecenoyl-[acp]. (3R)-3-Hydroxyoctadecanoyl-[acyl-carrier protein] <=> (2E)-Octadecenoyl-[acp] + H2O (R07764, EC 2.3.1.-, 4.2.1.-). Catalysed by 3-hydroxyacyl-[acyl-carrier-protein] dehydratase: fabZ.
* (2E)-Octadecenoyl-[acp] <=> Octadecanoyl-[acyl-carrier protein]. (2E)-Octadecenoyl-[acp] + NADH + H+ <=> Octadecanoyl-[acyl-carrier protein] + NAD+ (R07765, EC 1.3.1.9). Catalysed by enoyl-[acyl-carrier protein] reductase I: fabI.
* trans-Dec-2-enoyl-[acp] <=> cis-Dec-3-enoyl-[acp] (R07639, EC 5.3.3.14). Catalysed by 3-hydroxyacyl-[acyl-carrier protein] dehydratase / trans-2-decenoyl-[acyl-carrier protein] isomerase: fabA.
* Long-chain fatty acid => Long-chain acyl-CoA. ATP + Long-chain fatty acid + CoA <=> AMP + Diphosphate + Long-chain acyl-CoA (R00390, EC 6.2.1.3). Catalysed by long-chain-fatty-acid---CoA ligase: fadD.

Compounds on the reference map, across all species:
Acetyl-CoA; Malonyl-CoA; Palmitoyl-CoA; Acyl-[acyl-carrier protein]; Acyl-carrier protein; Hexadecanoic acid; Malonate; Long-chain fatty acid; 3-Oxoacyl-[acyl-carrier protein]; trans-2,3-Dehydroacyl-[acyl-carrier protein]; (9Z)-Octadecenoic acid; Oleoyl-[acyl-carrier protein]; Malonyl-[acyl-carrier protein]; (3R)-3-Hydroxyacyl-[acyl-carrier protein]; Octadecanoic acid; Decanoic acid; Dodecanoic acid; Long-chain acyl-CoA; Acetyl-[acyl-carrier protein]; Octadecanoyl-[acyl-carrier protein]; cis-Dec-3-enoyl-[acp]; But-2-enoyl-[acyl-carrier protein]; (3R)-3-Hydroxybutanoyl-[acyl-carrier protein]; (3R)-3-Hydroxydecanoyl-[acyl-carrier protein]; (3R)-3-Hydroxyoctanoyl-[acyl-carrier protein]; (3R)-3-Hydroxypalmitoyl-[acyl-carrier protein]; (3R)-3-Hydroxytetradecanoyl-[acyl-carrier protein]; Dodecanoyl-[acyl-carrier protein]; Acetoacetyl-[acp]; Butyryl-[acp]; 3-Oxohexanoyl-[acp]; (3R)-3-Hydroxyhexanoyl-[acyl-carrier protein]; trans-Hex-2-enoyl-[acp]; Hexanoyl-[acp]; 3-Oxooctanoyl-[acp]; trans-Oct-2-enoyl-[acp]; Octanoyl-[acp]; 3-Oxodecanoyl-[acp]; trans-Dec-2-enoyl-[acp]; Decanoyl-[acp]; 3-Oxododecanoyl-[acp]; (3R)-3-Hydroxydodecanoyl-[acyl-carrier protein]; trans-Dodec-2-enoyl-[acp]; 3-Oxotetradecanoyl-[acp]; trans-Tetradec-2-enoyl-[acp]; Tetradecanoyl-[acp]; 3-Oxohexadecanoyl-[acp]; trans-Hexadec-2-enoyl-[acp]; Hexadecanoyl-[acp]; Octanoic acid; Tetradecanoic acid; (9Z)-Hexadecenoic acid; 3-Oxostearoyl-[acp]; (3R)-3-Hydroxyoctadecanoyl-[acyl-carrier protein]; (2E)-Octadecenoyl-[acp]; Hexadecenoyl-[acyl-carrier protein]; Long-chain acyl-[acyl-carrier protein]; n-7 Unsaturated acyl-[acyl-carrier protein]

Modules complete in this genome:
* beta-Oxidation, acyl-CoA synthesis (M00086)
* Fatty acid biosynthesis, initiation (M00082)
* Fatty acid biosynthesis, elongation (M00083)

Related pathways:
* Citrate cycle (TCA cycle); Fatty acid degradation; Mycolic acid biosynthesis; beta-Alanine metabolism; Glycerolipid metabolism; Glycerophospholipid metabolism; Pyruvate metabolism; Lipoic acid metabolism
